Tetrahydrofolate biosynthesis in Marinithermofilum abyssi

Class: Cofactor biosynthesis. Proteins placed by automatic annotation (unreviewed entries).

Sub-pathway: 2-amino-4-hydroxy-6-hydroxymethyl-7,8-dihydropteridine diphosphate from 7,8-dihydroneopterin triphosphate
Step 3 of 4: dihydroneopterin aldolase (EC 4.1.2.25). Genes: folB (GCM10011571_24680, A0A8J2VJ30)
  7,8-dihydroneopterin = 6-hydroxymethyl-7,8-dihydropterin + glycolaldehyde [RHEA:10540]
Step 4 of 4: 2-amino-4-hydroxy-6-hydroxymethyldihydropteridine diphosphokinase (EC 2.7.6.3). Genes: GCM10011571_24670 (A0A8J2VGN7)
  6-hydroxymethyl-7,8-dihydropterin + ATP = (7,8-dihydropterin-6-yl)methyl diphosphate + AMP + H(+) [RHEA:11412]

Sub-pathway: 7,8-dihydrofolate from 2-amino-4-hydroxy-6-hydroxymethyl-7,8-dihydropteridine diphosphate and 4-aminobenzoate
Step 1 of 2: dihydropteroate synthase (EC 2.5.1.15). Genes: GCM10011571_24690 (A0A8J2VHD7)
  (7,8-dihydropterin-6-yl)methyl diphosphate + 4-aminobenzoate = 7,8-dihydropteroate + diphosphate [RHEA:19949]
